GMP biosynthesis in Actinoalloteichus hoggarensis

Class: Purine metabolism. Proteins placed by automatic annotation (unreviewed entries).

Sub-pathway: GMP from XMP (L-Gln route)
Step 1 of 1: GMP synthase (glutamine-hydrolyzing) (EC 6.3.5.2). Genes: guaA2 (AHOG_25650, A0A221WA74)
  XMP + L-glutamine + ATP + H2O = GMP + L-glutamate + AMP + diphosphate + 2 H(+) [RHEA:11680]
